Organism: Neobacillus thermocopriae. Proteins placed by automatic annotation (unreviewed entries).

Sub-pathway: L-histidine from 5-phospho-alpha-D-ribose 1-diphosphate
Step 1 of 9: ATP phosphoribosyltransferase (EC 2.4.2.17). Genes: hisG (G4Z05_00745, A0A6B3TL56)
  1-(5-phospho-beta-D-ribosyl)-ATP + diphosphate = 5-phospho-alpha-D-ribose 1-diphosphate + ATP [RHEA:18473]
Step 3 of 9: phosphoribosyl-AMP cyclohydrolase (EC 3.5.4.19); phosphoribosyl-ATP diphosphatase (EC 3.6.1.31). Genes: hisI (G4Z05_00715, A0A6B3TLC1)
  1-(5-phospho-beta-D-ribosyl)-5'-AMP + H2O = 1-(5-phospho-beta-D-ribosyl)-5-[(5-phospho-beta-D-ribosylamino)methylideneamino]imidazole-4-carboxamide [RHEA:20049]
  1-(5-phospho-beta-D-ribosyl)-ATP + H2O = 1-(5-phospho-beta-D-ribosyl)-5'-AMP + diphosphate + H(+) [RHEA:22828]
Step 4 of 9: 1-(5-phosphoribosyl)-5-[(5-phosphoribosylamino)methylideneamino]imidazole-4-carboxamide isomerase (EC 5.3.1.16). Genes: hisA (G4Z05_00725, A0A6B3TKG8)
  1-(5-phospho-beta-D-ribosyl)-5-[(5-phospho-beta-D-ribosylamino)methylideneamino]imidazole-4-carboxamide = 5-[(5-phospho-1-deoxy-D-ribulos-1-ylimino)methylamino]-1-(5-phospho-beta-D-ribosyl)imidazole-4-carboxamide [RHEA:15469]
Step 5 of 9: imidazole glycerol-phosphate synthase (EC 4.3.2.10). Genes: hisF (G4Z05_00720, A0A6B3TKJ8)
  5-[(5-phospho-1-deoxy-D-ribulos-1-ylimino)methylamino]-1-(5-phospho-beta-D-ribosyl)imidazole-4-carboxamide + L-glutamine = D-erythro-1-(imidazol-4-yl)glycerol 3-phosphate + 5-amino-1-(5-phospho-beta-D-ribosyl)imidazole-4-carboxamide + L-glutamate + H(+) [RHEA:24793]
Step 5 of 9: imidazole glycerol-phosphate synthase (EC 4.3.2.10); glutaminase (EC 3.5.1.2). Genes: hisH (G4Z05_00730, A0A6B3TKG6)
  5-[(5-phospho-1-deoxy-D-ribulos-1-ylimino)methylamino]-1-(5-phospho-beta-D-ribosyl)imidazole-4-carboxamide + L-glutamine = D-erythro-1-(imidazol-4-yl)glycerol 3-phosphate + 5-amino-1-(5-phospho-beta-D-ribosyl)imidazole-4-carboxamide + L-glutamate + H(+) [RHEA:24793]
  L-glutamine + H2O = L-glutamate + NH4(+) [RHEA:15889]
Step 6 of 9: imidazoleglycerol-phosphate dehydratase (EC 4.2.1.19). Genes: hisB (G4Z05_00735, A0A6B3TM59)
  D-erythro-1-(imidazol-4-yl)glycerol 3-phosphate = 3-(imidazol-4-yl)-2-oxopropyl phosphate + H2O [RHEA:11040]
Step 7 of 9: histidinol-phosphate transaminase (EC 2.6.1.9). Genes: hisC (G4Z05_13395, A0A6B3TV27)
  L-histidinol phosphate + 2-oxoglutarate = 3-(imidazol-4-yl)-2-oxopropyl phosphate + L-glutamate [RHEA:23744]
Step 9 of 9: histidinol dehydrogenase (EC 1.1.1.23). Genes: hisD (G4Z05_00740, A0A6B3TNR8)
  L-histidinol + 2 NAD(+) + H2O = L-histidine + 2 NADH + 3 H(+) [RHEA:20641]

Not placed at a step:
Other members. Genes: hisZ (G4Z05_00750, A0A6B3TM89)

Pathway: L-histidine biosynthesis (amino-acid biosynthesis) in Neobacillus thermocopriae.
